Tetrahydrofolate interconversion in Aplosporella prunicola CBS 121167

Class: One-carbon metabolism. Proteins placed by automatic annotation (unreviewed entries).

Member: glycine hydroxymethyltransferase (EC 2.1.2.1). Genes: K452DRAFT_245888 (A0A6A6BKX2), K452DRAFT_304016 (A0A6A6BTK0)
  (6R)-5,10-methylene-5,6,7,8-tetrahydrofolate + glycine + H2O = (6S)-5,6,7,8-tetrahydrofolate + L-serine [RHEA:15481]
Member: formate--tetrahydrofolate ligase (EC 6.3.4.3). Genes: K452DRAFT_232296 (A0A6A6B7B4)
  (6S)-5,6,7,8-tetrahydrofolate + formate + ATP = (6R)-10-formyltetrahydrofolate + ADP + phosphate [RHEA:20221]
Other members. Genes: K452DRAFT_87077 (A0A6A6B343), K452DRAFT_230630 (A0A6A6BAV8)
